Organism: Duodenibacillus massiliensis, genome GCF_928721995.1 (Betaproteobacteria); 8 of 12 orthologous groups of one pathway present.

- RlmE, 23S rRNA U2552 (ribose-2'-O)-methylase RlmE/FtsJ (COG0293; EC 2.1.1.166): NXF97_RS08260 (WP_274955697.1, 220 aa)
- RlmH, 23S rRNA pseudoU1915 N3-methylase RlmH (COG1576; EC 2.1.1.177): NXF97_RS03885 (WP_022373250.1, 155 aa)
- RlmK, 23S rRNA G2069 N7-methylase RlmK or C1962 C5-methylase RlmI (COG1092; EC 2.1.1.264): NXF97_RS05290 (WP_274956706.1, 402 aa)
- RlmL, 23S rRNA G2445 N2-methylase RlmL (COG0116; EC 2.1.1.173): NXF97_RS03705 (WP_274956509.1, 389 aa)
- RlmN, 23S rRNA A2503 and tRNA A37 adenine C2-methylase RlmN (COG0820; EC 2.1.1.192): NXF97_RS07990 (WP_274955667.1, 348 aa), NXF97_RS09555 (WP_274955817.1, 387 aa)
- RlhA, 23S rRNA C2501 and tRNA U34 5'-hydroxylation protein RlhA/YrrN/YrrO (COG0826): NXF97_RS00985 (WP_274956117.1, 655 aa), NXF97_RS04790 (WP_274956639.1, 422 aa)
- RluA, 23S rRNA- or tRNA-specific pseudouridine synthase RluA (COG0564; EC 5.4.99.28;EC 5.4.99.29): NXF97_RS02795 (WP_274956402.1, 352 aa), NXF97_RS03085 (WP_274956440.1, 266 aa), NXF97_RS03370 (WP_274956469.1, 364 aa), NXF97_RS09340 (WP_274955802.1, 453 aa)
- YhaM, 23S rRNA maturation 3'-5' exoribonuclease YhaM (COG3481): NXF97_RS07760 (WP_274955628.1, 563 aa)
Not found in this genome: RlmF (COG3129), RlmJ (COG2961), RlmM (COG2933), MrnC (COG1939)

Pathway or system: 23S rRNA modification.
